Pathway: Viral life cycle - HIV-1 - Sphingopyxis macrogoltabida 203
KEGG pathway smaz03250
Organism: Sphingopyxis macrogoltabida 203 (Prokaryotes > Bacteria > Alphaproteobacteria > Sphingopyxis)
The steps and any description are KEGG's general ones. This genome's genes are matched to them by orthology.
Class: Genetic Information Processing > Information processing in viruses

Genes:
- LH19_19955: peptidylprolyl isomerase [K03767; EC 5.2.1.8]
